Purine biosynthesis in Alcaligenes faecalis ZD02

Genome GCF_000967305.2 (Betaproteobacteria); 17 of 20 orthologous groups present.

- PurF, Glutamine phosphoribosylpyrophosphate amidotransferase (COG0034; EC 2.4.2.14): UZ73_RS00475 (WP_026483292.1, 494 aa)
- PurD, Phosphoribosylamine-glycine ligase (COG0151; EC 6.3.4.13): UZ73_RS02930 (WP_042481965.1, 429 aa)
- PurN, Folate-dependent phosphoribosylglycinamide formyltransferase (COG0299; EC 2.1.2.2): UZ73_RS16745 (WP_045931596.1, 218 aa)
- PurT, Formate-dependent phosphoribosylglycinamide formyltransferase (COG0027; EC 2.1.2.-): UZ73_RS18840 (WP_045931772.1, 400 aa)
- PurU, Formyltetrahydrofolate hydrolase (COG0788; EC 3.5.1.10): UZ73_RS06880 (WP_164837966.1, 284 aa)
- PurL1, Phosphoribosylformylglycinamidine (FGAM) synthase, synthetase domain (COG0046; EC 6.3.5.3): UZ73_RS17085 (WP_045931556.1, 1353 aa)
- PurL2, Phosphoribosylformylglycinamidine (FGAM) synthase, glutamine amidotransferase domain (COG0047; EC 6.3.5.3): UZ73_RS17085 (WP_045931556.1, 1353 aa)
- PurM, Phosphoribosylaminoimidazole (AIR) synthetase (COG0150; EC 6.3.3.1): UZ73_RS06450 (WP_022983476.1, 349 aa)
- PurK, Phosphoribosylaminoimidazole carboxylase (NCAIR synthetase) (COG0026; EC 6.3.4.18): UZ73_RS06915 (WP_144433392.1, 390 aa)
- PurE, Phosphoribosylcarboxyaminoimidazole (NCAIR) mutase (COG0041; EC 5.4.99.18): UZ73_RS06920 (WP_009455126.1, 170 aa)
- PurC, Phosphoribosylaminoimidazole-succinocarboxamide (SAICAR) synthase (COG0152; EC 6.3.2.6): UZ73_RS06925 (WP_009455127.1, 293 aa)
- PurB, Adenylosuccinate lyase (COG0015; EC 4.3.2.2): UZ73_RS02715 (WP_042481902.1, 458 aa)
- PurH, Phosphoribosylaminoimidazolecarboxamide formyltransferase (AICAR transformylase) (COG0138; EC 2.1.2.3): UZ73_RS04790 (WP_026484736.1, 530 aa)
- PurA, Adenylosuccinate synthase (COG0104; EC 6.3.4.4): UZ73_RS01875 (WP_009455867.1, 431 aa)
- GuaB, IMP dehydrogenase/GMP reductase (COG0516; EC 1.1.1.205): UZ73_RS17090 (WP_045931555.1, 486 aa)
- GuaA1, GMP synthase, glutamine amidotransferase domain (COG0518; EC 6.3.5.2): UZ73_RS00975 (WP_045929974.1, 250 aa), UZ73_RS04445 (WP_026484647.1, 240 aa), UZ73_RS17110 (WP_045931552.1, 528 aa)
- GuaA2, GMP synthase, PP-ATPase domain/subunit (COG0519; EC 6.3.5.2): UZ73_RS17110 (WP_045931552.1, 528 aa)
Not found in this genome: PurS (COG1828), PurP (COG1759), PurO (COG3363)
